Gluconeogenesis in Hydrocarboniclastica marina

Class: Carbohydrate biosynthesis. Proteins placed by automatic annotation (unreviewed entries).

Member: pyruvate, water dikinase (EC 2.7.9.2). Genes: soil367_06445 (A0A4P7XFV9)
  pyruvate + ATP + H2O = phosphoenolpyruvate + AMP + phosphate + 2 H(+) [RHEA:11364]
Member: glucose-6-phosphate isomerase (EC 5.3.1.9). Genes: pgi (soil367_02535, A0A4P7XEE8)
  alpha-D-glucose 6-phosphate = beta-D-fructose 6-phosphate [RHEA:11816]
Member: triose-phosphate isomerase (EC 5.3.1.1). Genes: tpiA (soil367_16465, A0A4P7XLV0)
  D-glyceraldehyde 3-phosphate = dihydroxyacetone phosphate [RHEA:18585]
Member: phosphoenolpyruvate carboxykinase (ATP) (EC 4.1.1.49). Genes: pckA (soil367_01330, A0A4P7XF27)
  oxaloacetate + ATP = phosphoenolpyruvate + ADP + CO2 [RHEA:18617]
